UMP biosynthesis via de novo pathway in Pandoraea bronchicola

Class: Pyrimidine metabolism. Proteins placed by automatic annotation (unreviewed entries).

Sub-pathway: (S)-dihydroorotate from bicarbonate
Step 1 of 3: carbamoyl-phosphate synthase (glutamine-hydrolyzing) (EC 6.3.5.5); glutaminase (EC 3.5.1.2). Genes: carA (PBR20603_04730, A0A5E5C2F3)
  hydrogencarbonate + L-glutamine + 2 ATP + H2O = carbamoyl phosphate + L-glutamate + 2 ADP + phosphate + 2 H(+) [RHEA:18633]
  L-glutamine + H2O = L-glutamate + NH4(+) [RHEA:15889]
Step 1 of 3: carbamoyl-phosphate synthase (glutamine-hydrolyzing) (EC 6.3.5.5); carbamoyl-phosphate synthase (ammonia) (EC 6.3.4.16). Genes: carB (PBR20603_04732, A0A5E5C0I3)
  hydrogencarbonate + L-glutamine + 2 ATP + H2O = carbamoyl phosphate + L-glutamate + 2 ADP + phosphate + 2 H(+) [RHEA:18633]
  hydrogencarbonate + NH4(+) + 2 ATP = carbamoyl phosphate + 2 ADP + phosphate + 2 H(+) [RHEA:18029]
Step 2 of 3: aspartate carbamoyltransferase (EC 2.1.3.2). Genes: pyrB_2 (PBR20603_04178, A0A5E5BXS3), pyrB (PBR20603_03424, A0A5E5BYL9)
  carbamoyl phosphate + L-aspartate = N-carbamoyl-L-aspartate + phosphate + H(+) [RHEA:20013]
Step 3 of 3: dihydroorotase (EC 3.5.2.3). Genes: pyrC (PBR20603_00028, A0A5E5BJR6)
  (S)-dihydroorotate + H2O = N-carbamoyl-L-aspartate + H(+) [RHEA:24296]

Sub-pathway: orotate from (S)-dihydroorotate (quinone route)
Step 1 of 1: dihydroorotate dehydrogenase (quinone) (EC 1.3.5.2). Genes: pyrD (PBR20603_01964, A0A5E5BSB5)
  (S)-dihydroorotate + a quinone = orotate + a quinol [RHEA:30187]

Sub-pathway: UMP from orotate
Step 1 of 2: orotate phosphoribosyltransferase (EC 2.4.2.10). Genes: pyrE (PBR20603_03044, A0A5E5BTD7)
  orotidine 5'-phosphate + diphosphate = orotate + 5-phospho-alpha-D-ribose 1-diphosphate [RHEA:10380]
Step 2 of 2: orotidine-5'-phosphate decarboxylase (EC 4.1.1.23). Genes: pyrF (PBR20603_03717, A0A5E5BVV6)
  orotidine 5'-phosphate + H(+) = UMP + CO2 [RHEA:11596]

Not placed at a step:
Member. Genes: pyrD (PBR20603_01640, A0A5E5BRC6)
  (S)-dihydroorotate + A = orotate + AH2 [RHEA:18073]
